A KEGG organism pathway
Organism: Macrotis lagotis (bilby) (Eukaryotes > Animals > Mammals > other Metatheria)
Genes are placed on KEGG's reference pathway by orthology. The organism may not use every step.
Only part of this genome's gene assignments is listed here.

[Interactions and regulation (reference wiring, genes placed by orthology)]
* IRAK4 binds MYD88 and IRAK1.
* IRAK1 phosphorylates NFKBIA.
* NFKBIA binds REL.
* FBXW11/BTRC activates NFKBIA by ubiquitination.
* DUOX2/141522148 [DUOX] activates Hydrogen peroxide.
* MAP3K4 activates MAP2K3 by phosphorylation.
* MAP2K3 activates MAPK11 group (MAPK11, MAPK12, MAPK13, MAPK14) by phosphorylation.
* MAPK11 group activates ATF2 by phosphorylation.
* UBE2D4 group (UBE2D4, UBE2D2, UBE2D1, 141500463 [UBE2D], 141511072 [UBE2D]) binds UBE2V2/UBE2V1.
* MAP3K7 activates MAP2K7 by phosphorylation.
* MAP3K7 binds TAB2.
* MAP2K7 activates MAPK9/MAPK10/MAPK8 by phosphorylation.
* IKBKB activates NFKB1 by phosphorylation.
* FAF1 inhibits NFKB1.

[Genes]
* PGLYRP2 (141500824): peptidoglycan recognition protein [K01446]
* NFKB1 (141517302): nuclear factor NF-kappa-B p105 subunit [K02580]
* FBXW11 (141506027): F-box and WD-40 domain protein 1/11 [K03362]
* BTRC (141521370): F-box and WD-40 domain protein 1/11 [K03362]
* TAB2 (141488070): TAK1-binding protein 2 [K04404]
* MAP3K7 (141487696): mitogen-activated protein kinase kinase kinase 7 [K04427; EC 2.7.11.25]
* MAP3K4 (141488156): mitogen-activated protein kinase kinase kinase 4 [K04428; EC 2.7.11.25]
* MAP2K7 (141501256): mitogen-activated protein kinase kinase 7 [K04431; EC 2.7.12.2]
* MAP2K3 (141501424): mitogen-activated protein kinase kinase 3 [K04432; EC 2.7.12.2]
* MAPK9 (141505911): mitogen-activated protein kinase 8/9/10 (c-Jun N-terminal kinase) [K04440; EC 2.7.11.24]
* MAPK10 (141517534): mitogen-activated protein kinase 8/9/10 (c-Jun N-terminal kinase) [K04440; EC 2.7.11.24]
* MAPK8 (141521017): mitogen-activated protein kinase 8/9/10 (c-Jun N-terminal kinase) [K04440; EC 2.7.11.24]
* MAPK11 (141515526): p38 MAP kinase [K04441; EC 2.7.11.24]
* MAPK12 (141515527): p38 MAP kinase [K04441; EC 2.7.11.24]
* MAPK13 (141523336): p38 MAP kinase [K04441; EC 2.7.11.24]
* MAPK14 (141523339): p38 MAP kinase [K04441; EC 2.7.11.24]
* JUN (141512408): transcription factor AP-1 [K04448]
* ATF2 (141507730): cyclic AMP-dependent transcription factor ATF-2 [K04450]
* MYD88 (141496587): myeloid differentiation primary response protein MyD88 [K04729]
* IRAK1 (141503224): interleukin-1 receptor-associated kinase 1 [K04730; EC 2.7.11.1]
* IRAK4 (141493458): interleukin-1 receptor-associated kinase 4 [K04733; EC 2.7.11.1]
* NFKBIA (141506536): NF-kappa-B inhibitor alpha [K04734]
* UBE2D4 (141496195): ubiquitin-conjugating enzyme E2 D [K06689; EC 2.3.2.23]
* 141500463: ubiquitin-conjugating enzyme E2 D [K06689; EC 2.3.2.23]
* UBE2D2 (141506273): ubiquitin-conjugating enzyme E2 D [K06689; EC 2.3.2.23]
* 141511072: ubiquitin-conjugating enzyme E2 D [K06689; EC 2.3.2.23]
* UBE2D1 (141520624): ubiquitin-conjugating enzyme E2 D [K06689; EC 2.3.2.23]
* IKBKB (141504197): inhibitor of nuclear factor kappa-B kinase subunit beta [K07209; EC 2.7.11.10]
* REL (141502144): c-Rel proto-oncogene protein [K09254]
* ANK2 (141517546): ankyrin-2 [K09255]
* UBE2V2 (141501549): ubiquitin-conjugating enzyme E2 variant [K10704]
* UBE2V1 (141504873): ubiquitin-conjugating enzyme E2 variant [K10704]
* DUOX2 (141522147): dual oxidase [K13411; EC 1.6.3.1, 1.11.1.-]
* 141522148: dual oxidase [K13411; EC 1.6.3.1, 1.11.1.-]
* FAF1 (141512487): FAS-associated factor 1 [K20703]

Name of this pathway: Toll and Imd signaling pathway - Macrotis lagotis (bilby)
KEGG pathway mlao04624
Class: Organismal Systems > Immune system

Insects, such as Drosophila, have evolved complex mechanisms to combat microbial infection. TOLL and IMD pathways are responsible for the immune response that functions through the production of antimicrobial peptides (AMPs). The TOLL pathway mainly detects fungi, Gram-positive bacteria and virulence factors (proteases et al.). Activation of the TOLL pathway results in degradation of Cactus and localization of Dorsal and Dif to the nucleus. On the other hand, the IMD pathway responses to Gram-negative bacteria and leads to the activation of Relish. Dorsal, Dif and Relish induce the transcriptional up-regulation of AMPs in the nucleus.
